# Glycolysis / Gluconeogenesis - Halobacillus naozhouensis
KEGG pathway hnz00010
Organism: Halobacillus naozhouensis (Prokaryotes > Bacteria > Bacilli > Halobacillus)
Derived from the reference map by orthology, which does not show that the pathway is active here.
Class: Metabolism > Carbohydrate metabolism

[Glycolysis (Embden-Meyerhof pathway), glucose => pyruvate (module M00001, complete in this genome)]
1. alpha-D-Glucose => alpha-D-Glucose 6-phosphate. ATP + alpha-D-Glucose <=> ADP + alpha-D-Glucose 6-phosphate (R01786, EC 2.7.1.2). Catalysed by glucokinase: P9989_12665, P9989_16800.
2. alpha-D-Glucose 6-phosphate <=> D-Fructose 6-phosphate (R13199, EC 5.3.1.9). Catalysed by glucose-6-phosphate isomerase: P9989_14440.
3. D-Fructose 6-phosphate => D-Fructose 1,6-bisphosphate. ATP + D-Fructose 6-phosphate <=> ADP + D-Fructose 1,6-bisphosphate (R00756, EC 2.7.1.11). Catalysed by 6-phosphofructokinase 1: pfkA (P9989_13920).
4. D-Fructose 1,6-bisphosphate <=> Glycerone phosphate + D-Glyceraldehyde 3-phosphate (R01068, EC 4.1.2.13). Catalysed by fructose-bisphosphate aldolase, class I: P9989_02770; fructose-bisphosphate aldolase, class II: P9989_10820, fba (P9989_18830).
5. Glycerone phosphate <=> D-Glyceraldehyde 3-phosphate. D-Glyceraldehyde 3-phosphate <=> Glycerone phosphate (R01015, EC 5.3.1.1). Catalysed by triosephosphate isomerase (TIM): tpiA (P9989_15245).
6. D-Glyceraldehyde 3-phosphate <=> 3-Phospho-D-glyceroyl phosphate. D-Glyceraldehyde 3-phosphate + Orthophosphate + NAD+ <=> 3-Phospho-D-glyceroyl phosphate + NADH + H+ (R01061, EC 1.2.1.12, 1.2.1.59). Catalysed by glyceraldehyde 3-phosphate dehydrogenase (phosphorylating): gap (P9989_15255); glyceraldehyde-3-phosphate dehydrogenase (NAD(P)+) (phosphorylating): P9989_13850. Alternatively: D-Glyceraldehyde 3-phosphate + Orthophosphate + NADP+ <=> 3-Phospho-D-glyceroyl phosphate + NADPH + H+ (R01063, EC 1.2.1.59). Catalysed by glyceraldehyde-3-phosphate dehydrogenase (NAD(P)+) (phosphorylating): P9989_13850.
7. 3-Phospho-D-glyceroyl phosphate <=> 3-Phospho-D-glycerate. ATP + 3-Phospho-D-glycerate <=> ADP + 3-Phospho-D-glyceroyl phosphate (R01512, EC 2.7.2.3). Catalysed by phosphoglycerate kinase: P9989_15250.
8. 3-Phospho-D-glycerate <=> 2-Phospho-D-glycerate. 2-Phospho-D-glycerate <=> 3-Phospho-D-glycerate (R01518, EC 5.4.2.11, 5.4.2.12). Catalysed by 2,3-bisphosphoglycerate-dependent phosphoglycerate mutase: P9989_11480; 2,3-bisphosphoglycerate-independent phosphoglycerate mutase: gpmI (P9989_15240).
9. 2-Phospho-D-glycerate <=> Phosphoenolpyruvate. 2-Phospho-D-glycerate <=> Phosphoenolpyruvate + H2O (R00658, EC 4.2.1.11). Catalysed by enolase 1/2/3: eno (P9989_15235).
10. Phosphoenolpyruvate => Pyruvate. ATP + Pyruvate <=> ADP + Phosphoenolpyruvate (R00200, EC 2.7.1.40). Catalysed by pyruvate kinase: pyk (P9989_13915).

[Gluconeogenesis, oxaloacetate => fructose-6P (module M00003, complete in this genome)]
1. Oxaloacetate => Phosphoenolpyruvate. ATP + Oxaloacetate <=> ADP + Phosphoenolpyruvate + CO2 (R00341, EC 4.1.1.49). Catalysed by phosphoenolpyruvate carboxykinase (ATP): pckA (P9989_14345).
2. Phosphoenolpyruvate <=> 2-Phospho-D-glycerate. Reaction R00658 (eno), as in step 9 of module M00001.
3. 2-Phospho-D-glycerate <=> 3-Phospho-D-glycerate. Reaction R01518 (P9989_11480, gpmI), as in step 8 of module M00001.
4. 3-Phospho-D-glycerate <=> 3-Phospho-D-glyceroyl phosphate. Reaction R01512 (P9989_15250), as in step 7 of module M00001.
5. 3-Phospho-D-glyceroyl phosphate <=> D-Glyceraldehyde 3-phosphate. Reaction R01061 (gap, P9989_13850), as in step 6 of module M00001. Alternatively: Reaction R01063 (P9989_13850), as in step 6 of module M00001.
6. D-Glyceraldehyde 3-phosphate <=> Glycerone phosphate. Reaction R01015 (tpiA), as in step 5 of module M00001.
7. Glycerone phosphate + D-Glyceraldehyde 3-phosphate <=> D-Fructose 1,6-bisphosphate. Reaction R01068 (P9989_02770, P9989_10820, fba), as in step 4 of module M00001.
8. D-Fructose 1,6-bisphosphate => D-Fructose 6-phosphate. D-Fructose 1,6-bisphosphate + H2O <=> D-Fructose 6-phosphate + Orthophosphate (R00762, EC 3.1.3.11). Catalysed by fructose-1,6-bisphosphatase II: glpX (P9989_14570), glpX (P9989_17805), glpX (P9989_18815).

[Pyruvate oxidation, pyruvate => acetyl-CoA (module M00307, complete in this genome)]
1. Pyruvate + Thiamin diphosphate => 2-(alpha-Hydroxyethyl)thiamine diphosphate. Pyruvate + Thiamin diphosphate <=> 2-(alpha-Hydroxyethyl)thiamine diphosphate + CO2 (R00014, EC 1.2.4.1). Catalysed by pyruvate dehydrogenase E1 component subunit alpha: pdhA (P9989_09605); pyruvate dehydrogenase E1 component subunit beta: P9989_09610.
2. 2-(alpha-Hydroxyethyl)thiamine diphosphate + Enzyme N6-(lipoyl)lysine <=> [Dihydrolipoyllysine-residue acetyltransferase] S-acetyldihydrolipoyllysine + Thiamin diphosphate (R03270, EC 1.2.4.1). Catalysed by pyruvate dehydrogenase E1 component subunit alpha: pdhA; pyruvate dehydrogenase E1 component subunit beta: P9989_09610.
3. [Dihydrolipoyllysine-residue acetyltransferase] S-acetyldihydrolipoyllysine <=> Acetyl-CoA + Enzyme N6-(dihydrolipoyl)lysine. Acetyl-CoA + Enzyme N6-(dihydrolipoyl)lysine <=> CoA + [Dihydrolipoyllysine-residue acetyltransferase] S-acetyldihydrolipoyllysine (R02569, EC 2.3.1.12). Catalysed by pyruvate dehydrogenase E2 component (dihydrolipoyllysine-residue acetyltransferase): P9989_09615, P9989_03245.
  Alternative to steps 1-3: Pyruvate => Acetyl-CoA. Pyruvate + CoA + NAD+ <=> Acetyl-CoA + CO2 + NADH + H+ (R00209, EC 1.2.1.104). Catalysed by pyruvate dehydrogenase E1 component subunit alpha: pdhA; pyruvate dehydrogenase E1 component subunit beta: P9989_09610; dihydrolipoyl dehydrogenase: lpdA (P9989_09620), lpdA (P9989_12360), P9989_03250; pyruvate dehydrogenase E2 component (dihydrolipoyllysine-residue acetyltransferase): P9989_09615, P9989_03245.
4. Enzyme N6-(dihydrolipoyl)lysine <=> Enzyme N6-(lipoyl)lysine. Enzyme N6-(dihydrolipoyl)lysine + NAD+ <=> Enzyme N6-(lipoyl)lysine + NADH + H+ (R07618, EC 1.8.1.4). Catalysed by dihydrolipoyl dehydrogenase: lpdA, P9989_03250.

[Further reactions]
  beta-D-Glucose => beta-D-Glucose 6-phosphate. ATP + beta-D-Glucose <=> ADP + beta-D-Glucose 6-phosphate (R01600, EC 2.7.1.2). Catalysed by glucokinase: P9989_12665, P9989_16800.
  alpha-D-Glucose 6-phosphate <=> beta-D-Glucose 6-phosphate (R02739, EC 5.3.1.9). Catalysed by glucose-6-phosphate isomerase: P9989_14440.
  alpha-D-Glucose 6-phosphate <=> beta-D-Fructose 6-phosphate (R02740, EC 5.3.1.9). Catalysed by glucose-6-phosphate isomerase: P9989_14440.
  D-Glyceraldehyde 3-phosphate => 3-Phospho-D-glycerate. D-Glyceraldehyde 3-phosphate + NADP+ + H2O <=> 3-Phospho-D-glycerate + NADPH + H+ (R01058, EC 1.2.1.9). Catalysed by glyceraldehyde-3-phosphate dehydrogenase (NADP+): P9989_16225.
  Pyruvate <=> Phosphoenolpyruvate. ATP + Pyruvate + Orthophosphate <=> AMP + Phosphoenolpyruvate + Diphosphate (R00206, EC 2.7.9.1). Catalysed by pyruvate, orthophosphate dikinase: ppdK (P9989_17245).
  Acetate => Acetyl-CoA. ATP + Acetate + CoA <=> AMP + Diphosphate + Acetyl-CoA (R00235, EC 6.2.1.1). Catalysed by acetyl-CoA synthetase: P9989_05435, P9989_11250, acsA (P9989_00280), acsA (P9989_01875).
  Acetaldehyde <=> Acetate. Acetaldehyde + NAD+ + H2O <=> Acetate + NADH + H+ (R00710, EC 1.2.1.3). Catalysed by aldehyde dehydrogenase (NAD+): P9989_04310, P9989_17995, P9989_18985, P9989_20790.
  Acetaldehyde <=> Acetate. Acetaldehyde + NADP+ + H2O <=> Acetate + NADPH + H+ (R00711, EC 1.2.1.-). Catalysed by aldehyde dehydrogenase: P9989_20010.
  Ethanol <=> Acetaldehyde. Ethanol + NAD+ <=> Acetaldehyde + NADH + H+ (R00754, EC 1.1.1.1). Catalysed by S-(hydroxymethyl)glutathione dehydrogenase / alcohol dehydrogenase: P9989_04770, P9989_15055.
  D-Glucose 1-phosphate <=> alpha-D-Glucose 6-phosphate (R00959, EC 5.4.2.2). Catalysed by phosphoglucomutase: P9989_15810.
  D-Glucose => alpha-D-Glucose 6-phosphate. Protein N(pi)-phospho-L-histidine + D-Glucose <=> Protein histidine + alpha-D-Glucose 6-phosphate (R02738, EC 2.7.1.199). Catalysed by sugar PTS system EIIA component: P9989_14410, P9989_19710, P9989_19960; glucose PTS system EIICBA or EIICB component: ptsG (P9989_05870).
  Salicin => Salicin 6-phosphate. Protein N(pi)-phospho-L-histidine + Salicin <=> Protein histidine + Salicin 6-phosphate (R04394, EC 2.7.1.-). Catalysed by sugar PTS system EIIA component: P9989_14410, P9989_19710, P9989_19960.
  Salicin 6-phosphate => beta-D-Glucose 6-phosphate. Salicin 6-phosphate + H2O <=> Salicyl alcohol + beta-D-Glucose 6-phosphate (R05134, EC 3.2.1.86). Catalysed by 6-phospho-beta-glucosidase: P9989_16565; 6-phospho-beta-glucosidase: bglA (P9989_04320), P9989_04590, P9989_16570.
  Arbutin => Arbutin 6-phosphate. Protein N(pi)-phospho-L-histidine + Arbutin <=> Protein histidine + Arbutin 6-phosphate (R05132, EC 2.7.1.-). Catalysed by sugar PTS system EIIA component: P9989_14410, P9989_19710, P9989_19960.
  Arbutin 6-phosphate => beta-D-Glucose 6-phosphate. Arbutin 6-phosphate + H2O <=> Hydroquinone + beta-D-Glucose 6-phosphate (R05133, EC 3.2.1.86). Catalysed by 6-phospho-beta-glucosidase: P9989_16565; 6-phospho-beta-glucosidase: bglA, P9989_04590, P9989_16570.

[Modules complete in this genome]
  Glycolysis, core module involving three-carbon compounds (M00002)
  Gluconeogenesis, oxaloacetate => fructose-6P (M00003)
  Glycolysis (Embden-Meyerhof pathway), glucose => pyruvate (M00001)
  Pyruvate oxidation, pyruvate => acetyl-CoA (M00307)
